EMBL GEMs Enterococcus haemoperoxidus ATCC BAA 382: Starch and sucrose metabolism
Organism: Enterococcus haemoperoxidus ATCC BAA 382
3 reactions and 4 genes.
The model file names no subsystems; reactions are grouped by the subsystem or pathway that their identifiers have in BiGG, VMH, KEGG or MetaCyc, so a group may be only a fragment of its pathway.

1. Beta-glucoside kinase
   ATP + H2O + Cellobiose => ADP + D-Glucose 6-phosphate + D-Glucose + H+  (cytosol)
   Genes: WP_010762420.1

2. Alpha glucosidase, EC 3.2.1.20
   H2O + Maltose => 2 D-Glucose  (cytosol)
   Genes: WP_010763414.1 or WP_034683649.1

3. Maltose phosphorylase, EC 2.4.1.8
   Maltose + Phosphate => D-Glucose + Beta D Glucose 1 phosphate  (cytosol)
   Genes: WP_010762352.1

Genes: WP_010762420.1, WP_010763414.1, WP_034683649.1, WP_010762352.1